EMBL GEMs Carnobacterium mobile DSM 4848 MT37L: Alanine and Aspartate Metabolism
Organism: Carnobacterium mobile DSM 4848 MT37L
5 reactions and 5 genes.
The model file names no subsystems; reactions are grouped by the subsystem or pathway that their identifiers have in BiGG, VMH, KEGG or MetaCyc, so a group may be only a fragment of its pathway.

1. Alanine racemase (ALAR), EC 5.1.1.1
   L-Alanine <=> D-Alanine  (cytosol)
   Genes: WP_035030232.1

2. D-Amino acid dehydrogenase (DAAD), EC 1.4.99.1
   D-Alanine + FAD + H2O => FADH2 + Ammonium + Pyruvate  (cytosol)
   Genes: WP_035030425.1

3. L-asparaginase (ASNN), EC 3.5.1.38
   L-Asparagine + H2O => L-Aspartate + Ammonium  (cytosol)
   Genes: WP_035031834.1

4. Asparagine synthase (glutamine-hydrolysing) (ASNS1), EC 6.3.5.4
   L-Aspartate + ATP + L-Glutamine + H2O => AMP + L-Asparagine + L-Glutamate + H+ + Diphosphate  (cytosol)
   Genes: WP_035030452.1

5. Aspartate transaminase (ASPTA), EC 2.6.1.1
   2-Oxoglutarate + L-Aspartate <=> L-Glutamate + Oxaloacetate  (cytosol)
   Genes: WP_084683550.1